Non-phosphorylated Entner-Doudoroff pathway in Pseudoclostridium thermosuccinogenes DSM 5807

Genome GCF_002896855.1 (Clostridia); 5 of 11 orthologous groups present.

- Gdh, Glucose 1-dehydrogenase (COG1063; EC 1.1.1.47): CDO33_RS06080 (WP_103080240.1, 353 aa), CDO33_RS06465 (WP_103080520.1, 80 aa), CDO33_RS11300 (WP_103080096.1, 376 aa), CDO33_RS12005 (WP_103081812.1, 339 aa), CDO33_RS14395 (WP_103082589.1, 341 aa)
  (1) D-glucose + NADP(+) = D-glucono-1,5-lactone + NADPH + H(+). (2) D-glucose + NAD(+) = D-glucono-1,5-lactone + NADH + H(+)
- Gnl, Gluconolactonase (COG3386; EC 3.1.1.17): CDO33_RS14495 (WP_103081668.1, 679 aa)
  D-glucono-1,5-lactone + H2O = D-gluconate + H(+)
- GntF, Gluconate kinase (COG1070; EC 2.7.1.12): CDO33_RS00045 (WP_103083020.1, 481 aa), CDO33_RS00140 (WP_103082155.1, 504 aa), CDO33_RS04600 (WP_103079883.1, 535 aa), CDO33_RS06180 (WP_103080283.1, 511 aa), CDO33_RS08220 (WP_103082456.1, 494 aa), CDO33_RS19055 (WP_103080496.1, 508 aa)
  D-gluconate + ATP = 6-phospho-D-gluconate + ADP + H(+)
- Gad, Gluconate dehydratase (COG4948; EC 4.2.1.39): CDO33_RS08295 (WP_103082443.1, 428 aa)
  D-gluconate = 2-dehydro-3-deoxy-D-gluconate + H2O
- GarK, Glycerate 2-kinase (COG1929; EC 2.7.1.165): CDO33_RS11430 (WP_103080120.1, 376 aa)
  (R)-glycerate + ATP = (2R)-2-phosphoglycerate + ADP + H(+)
Not found in this genome: Gld (COG2303), GntK (COG3265), CutA (COG1529), CutB (COG1319), CutC (COG2080), GckA (COG2379)
